L-serine biosynthesis in Albimonas pacifica

Class: Amino-acid biosynthesis. Proteins placed by automatic annotation (unreviewed entries).

Sub-pathway: L-serine from 3-phospho-D-glycerate
Step 1 of 3: phosphoglycerate dehydrogenase (EC 1.1.1.95). Genes: SAMN05216258_104277 (A0A1I3FGS5)
  (2R)-3-phosphoglycerate + NAD(+) = 3-phosphooxypyruvate + NADH + H(+) [RHEA:12641]
Step 2 of 3: phosphoserine transaminase (EC 2.6.1.52). Genes: SAMN05216258_104279 (A0A1I3FGT7)
  O-phospho-L-serine + 2-oxoglutarate = 3-phosphooxypyruvate + L-glutamate [RHEA:14329]
  4-(phosphooxy)-L-threonine + 2-oxoglutarate = (R)-3-hydroxy-2-oxo-4-phosphooxybutanoate + L-glutamate [RHEA:16573]
Step 3 of 3: phosphoserine phosphatase (EC 3.1.3.3). Genes: SAMN05216258_108289 (A0A1I3K496)
  O-phospho-D-serine + H2O = D-serine + phosphate [RHEA:24873]
  O-phospho-L-serine + H2O = L-serine + phosphate [RHEA:21208]
